# Diabetic cardiomyopathy - Lemur catta (Ring-tailed lemur)
KEGG pathway lcat05415
Organism: Lemur catta (Ring-tailed lemur) (Eukaryotes > Animals > Mammals > Primates)
Projected from a reference pathway through KEGG orthologs, so not all of it need apply to this organism.
Class: Human Diseases > Cardiovascular disease

Diabetic cardiomyopathy has been defined as left ventricular dysfunction that occurs among patients with diabetes mellitus independent of a recognized cause such as coronary artery disease or hypertension. The pathogenesis of diabetic cardiomyopathy broadly involves hyperglycemia, increased circulating fatty acids, and insulin resistance contributing to reactive oxygen species (ROS) generation, mitochondrial dysfunction, impaired calcium metabolism, Renin-Angiotensin System (RAS) activation, and altered substrate metabolism. These effects result in cardiac fibrosis, hypertrophy, cardiomyocyte death, contractile dysfunction, endothelial cell damage and eventually heart failure. In the process of cardiac fibrosis, cardiac fibroblasts are the final effector cell.

[Interactions and regulation (reference wiring, genes placed by orthology)]
* Key: -> activation, -| inhibition, => induced expression, =| repressed expression, --- binding, -+- dissociation, ..> indirect effect, -/- lost interaction, ... state change.
* UDP-N-acetyl-alpha-D-glucosamine -> CAMK2D group (CAMK2D, CAMK2A, CAMK2B, CAMK2G); TNNI3; PLN
* UDP-N-acetyl-alpha-D-glucosamine -| SP1
* CAMK2D group -> RYR2
* SP1 -> ATP2A3/ATP2A2/ATP2A1 (indirect effect)
* PRKCB -> NFKB1/RELA (indirect effect)
* NFKB1/RELA => MMP2/MMP9; COL1A1/COL1A2/COL3A1; TGFB1/TGFB2/TGFB3
* NFKB1/RELA -> AGT; REN; CMA1 (indirect effect)
* [Protein]-N(epsilon)-(carboxymethyl)lysine/[Protein]-N(epsilon)-(carboxyethyl)lysine/[Protein]-pyrraline -> NFKB1/RELA (indirect effect)
* [Protein]-N(epsilon)-(carboxymethyl)lysine/[Protein]-N(epsilon)-(carboxyethyl)lysine/[Protein]-pyrraline -> AGER
* AGER -> MAPK14 group (MAPK14, MAPK13, MAPK12, MAPK11); the complex of 123625377 [CYBA] + NCF1 + NCF2 + RAC1/RAC2 + NCF4; NFKB1/RELA; MAPK9/MAPK10/MAPK8 (indirect effect)
* REN -> Angiotensin I
* Hydrogen peroxide/Superoxide -> NFKB1/RELA (indirect effect)
* CMA1 -> Angiotensin II
* AGTR1 -> the complex of 123625377 [CYBA] + NCF1 + NCF2 + RAC1/RAC2 + NCF4 (indirect effect)
* Fatty acid -> PPARA
* PPARA => CPT1B; PDK2/PDK4; 123647627 [CD36]/123647628 [CD36]
* INS -> INSR
* INSR -> IRS1 (phosphorylation)
* IRS1 -/- PIK3CB group (PIK3CB, PIK3CA, PIK3CD, PIK3R2, PIK3R1, 123634187 [PIK3R1_2_3])
* PIK3CB group -/- Phosphatidylinositol-3,4,5-trisphosphate
* Phosphatidylinositol-3,4,5-trisphosphate -> AKT2/AKT3/AKT1
* AKT2/AKT3/AKT1 -> MTOR (indirect effect)
* AKT2/AKT3/AKT1 -> TBC1D4 (phosphorylation)
* AKT2/AKT3/AKT1 -/- GSK3B
* GSK3B -| GYS1/GYS2 (phosphorylation)
* GYS1/GYS2 -> Starch
* PTEN -| Phosphatidylinositol-3,4,5-trisphosphate (dephosphorylation)
* N-Acylsphingosine -> PRKCA/PRKCD; PTPA; PPP1CC/PPP1CB/PPP1CA; CTSD; PRKCZ
* PRKCA/PRKCD -| IRS1 (phosphorylation)
* PDK2/PDK4 -| PDHA2/PDHB
* Hydrogen peroxide -> VDAC1 group (VDAC1, VDAC2, VDAC3, SLC25A6, SLC25A5, SLC25A31, SLC25A4, PPIF)
* Hydrogen peroxide/Superoxide -> PRKCA/PRKCB/PRKCG (indirect effect)
* PRKCA/PRKCB/PRKCG -| NOS3 (indirect effect)
* NOS3 -> Nitric oxide
* UDP-N-acetyl-alpha-D-glucosamine -| NOS3
* PARP1 -| GAPDH group (GAPDH, 123621917 [GAPDH], 123632981 [GAPDH], 123634957 [GAPDH], 123635301 [GAPDH], 123639475 [GAPDH], 123645810 [GAPDH])
* TGFB1/TGFB2/TGFB3 -> TGFBR1/TGFBR2
* TGFBR1/TGFBR2 -> SMAD2/SMAD3
* SMAD2/SMAD3 => TGFB1/TGFB2/TGFB3; COL1A1/COL1A2/COL3A1; MMP2/MMP9
* ACE/123621200 [ACE] -> Angiotensin II
* Angiotensin II -> AGTR1
* AGTR1 -> PLCB4 group (PLCB4, PLCB1, PLCB2, PLCB3) (indirect effect)
* D-Glucose -> PRKCB (indirect effect)
* PRKCB -> TGFB1/TGFB2/TGFB3; COL1A1/COL1A2/COL3A1; MMP2/MMP9 (indirect effect)
* Diacylglycerol -> PLCB4 group; PRKCB
* D-Glucose -| G6PD (indirect effect)
* G6PD -/- NADPH
* GSR -/- Glutathione

[Genes]
* ACE (123620584): angiotensin-converting enzyme [K01283; EC 3.4.15.1]
* ATP2A3 (123620633): sarcoplasmic/endoplasmic reticulum calcium ATPase 3 isoform X1 [K05853; EC 7.2.2.10]
* COL1A1 (123620722): collagen alpha-1(I) chain isoform X1 [K06236]
* PDK2 (123620726): pyruvate dehydrogenase kinase, isozyme 2 [K00898; EC 2.7.11.2]
* ATP5MC1 (123620754): ATP synthase F(0) complex subunit C1, mitochondrial [K02128]
* PRKCA (123621118): protein kinase C alpha type isoform X1 [K02677; EC 2.7.11.13]
* 123621200: LOW QUALITY PROTEIN: angiotensin-converting enzyme-like protein Ace3 [K01283; EC 3.4.15.1]
* 123621470: F-type H+-transporting ATPase subunit d [K02138]
* NDUFV2 (123621509): NADH dehydrogenase [ubiquinone] flavoprotein 2, mitochondrial [K03943; EC 7.1.1.2]
* 123621590: NADH dehydrogenase (ubiquinone) 1 alpha subcomplex subunit 4 [K03948]
* GFPT2 (123621798): glutamine--fructose-6-phosphate aminotransferase [isomerizing] 2 [K00820; EC 2.6.1.16]
* MAPK9 (123621799): mitogen-activated protein kinase 9 isoform X1 [K04440; EC 2.7.11.24]
* ATP5F1A (123621881): ATP synthase subunit alpha, mitochondrial [K02132]
* SMAD2 (123621890): mothers against decapentaplegic homolog 2 [K04500]
* 123621917: glyceraldehyde-3-phosphate dehydrogenase-like [K00134; EC 1.2.1.12]
* 123621919: cytochrome c oxidase subunit 7b [K02271]
* PLCB4 (123622057): 1-phosphatidylinositol 4,5-bisphosphate phosphodiesterase beta-4 isoform X1 [K05858; EC 3.1.4.11]
* PLCB1 (123622065): 1-phosphatidylinositol 4,5-bisphosphate phosphodiesterase beta-1 isoform X1 [K05858; EC 3.1.4.11]
* ATP5F1E (123622325): ATP synthase subunit epsilon, mitochondrial [K02135]
* MMP9 (123622569): matrix metalloproteinase-9 [K01403; EC 3.4.24.35]
* 123622847: cytochrome c oxidase subunit 4 [K02263]
* PRKCD (123623170): protein kinase C delta type isoform X1 [K06068; EC 2.7.11.13]
* 123623309: cytochrome b-c1 complex subunit 1, mitochondrial [K00414]
* PDHB (123623528): pyruvate dehydrogenase E1 component subunit beta, mitochondrial [K00162; EC 1.2.4.1]
* GYS1 (123623844): glycogen [starch] synthase, muscle isoform X1 [K00693; EC 2.4.1.11]
* TGFB1 (123624079): transforming growth factor beta-1 proprotein isoform X1 [K13375]
* 123624236: F-type H+-transporting ATPase subunit c [K02128]
* 123624263: cytochrome c oxidase subunit 7b [K02271]
* 123624276: cytochrome b-c1 complex subunit Rieske, mitochondrial [K00411; EC 7.1.1.8]
* AKT2 (123624322): RAC-beta serine/threonine-protein kinase isoform X1 [K04456; EC 2.7.11.1]
* PLCB2 (123624366): 1-phosphatidylinositol 4,5-bisphosphate phosphodiesterase beta-2 isoform X1 [K05858; EC 3.1.4.11]
* 123624433: cytochrome c oxidase subunit 7a [K02270]
* 123624463: cytochrome c oxidase subunit 5a [K02264]
* 123624466: cytochrome c oxidase subunit 6b [K02267]
* PRKCG (123624654): LOW QUALITY PROTEIN: protein kinase C gamma type [K19663; EC 2.7.11.13]
* NDUFA3 (123624681): NADH dehydrogenase [ubiquinone] 1 alpha subcomplex subunit 3 [K03947]
* TNNI3 (123624691): troponin I, cardiac muscle [K12044]
* 123624699: cytochrome c oxidase subunit 6b [K02267]
* 123625340: cytochrome c oxidase subunit 4 [K02263]
* MMP2 (123625360): 72 kDa type IV collagenase [K01398; EC 3.4.24.24]
* 123625377: cytochrome b-245 light chain isoform X1 [K08009]
* 123625824: ubiquinol-cytochrome c reductase subunit 9 [K00419]
* 123625931: cytochrome c oxidase subunit 6a [K02266]
* PPP1CC (123626056): serine/threonine-protein phosphatase PP1-gamma catalytic subunit [K06269; EC 3.1.3.16]
* ATP2A2 (123626067): sarcoplasmic/endoplasmic reticulum calcium ATPase 2 isoform X1 [K05853; EC 7.2.2.10]
* 123626307: NADH dehydrogenase [ubiquinone] iron-sulfur protein 7, mitochondrial isoform X1 [K03940; EC 7.1.1.2]
* GSR (123626363): glutathione reductase, mitochondrial isoform X1 [K00383; EC 1.8.1.7]
* VDAC3 (123626606): voltage-dependent anion-selective channel protein 3 isoform X1 [K15041]
* TGFB2 (123626839): transforming growth factor beta-2 proprotein isoform X1 [K13376]
* ATP5F1C (123626873): ATP synthase subunit gamma, mitochondrial isoform X1 [K02136]
* REN (123626885): renin isoform X1 [K01380; EC 3.4.23.15]
* NCF2 (123627031): neutrophil cytosol factor 2 [K08010]
* 123627044: cytochrome b-c1 complex subunit 2, mitochondrial-like [K00415]
* NFKB1 (123627206): nuclear factor NF-kappa-B p105 subunit isoform X1 [K02580]
* PDHA2 (123627225): pyruvate dehydrogenase E1 component subunit alpha, testis-specific form, mitochondrial isoform X1 [K00161; EC 1.2.4.1]
* MAPK10 (123627295): mitogen-activated protein kinase 10 isoform X1 [K04440; EC 2.7.11.24]
* PARP1 (123627536): poly [ADP-ribose] polymerase 1 [K24070; EC 2.4.2.30]
* AKT3 (123627566): RAC-gamma serine/threonine-protein kinase isoform X1 [K04456; EC 2.7.11.1]
* RYR2 (123627597): ryanodine receptor 2 isoform X1 [K04962]
* AGT (123627605): LOW QUALITY PROTEIN: angiotensinogen [K09821]
* CAMK2D (123627700): calcium/calmodulin-dependent protein kinase type II subunit delta isoform X1 [K04515; EC 2.7.11.17]
* 123627957: cytochrome c oxidase subunit 6c [K02268]
* TGFBR2 (123627989): TGF-beta receptor type-2 isoform X1 [K04388; EC 2.7.11.30]
* SLC25A6 (123628071): ADP/ATP translocase 3 [K05863]
* G6PD (123628500): glucose-6-phosphate 1-dehydrogenase isoform X1 [K00036; EC 1.1.1.49, 1.1.1.363]
* NDUFB11 (123628649): NADH dehydrogenase [ubiquinone] 1 beta subcomplex subunit 11, mitochondrial [K11351]
* SLC25A5 (123628780): ADP/ATP translocase 2 [K05863]
* NDUFA1 (123628789): NADH dehydrogenase [ubiquinone] 1 alpha subcomplex subunit 1 [K03945]
* PIK3CB (123629856): phosphatidylinositol 4,5-bisphosphate 3-kinase catalytic subunit beta isoform isoform X1 [K00922; EC 2.7.1.153]
* AGTR1 (123630151): type-1 angiotensin II receptor [K04166]
* 123630171: F-type H+-transporting ATPase subunit b [K02127]
* PIK3CA (123630278): phosphatidylinositol 4,5-bisphosphate 3-kinase catalytic subunit alpha isoform [K00922; EC 2.7.1.153]
* NDUFB5 (123630288): NADH dehydrogenase [ubiquinone] 1 beta subcomplex subunit 5, mitochondrial [K03961]
* NDUFB4 (123630502): NADH dehydrogenase [ubiquinone] 1 beta subcomplex subunit 4 [K03960]
* GSK3B (123630505): glycogen synthase kinase-3 beta isoform X1 [K03083; EC 2.7.11.26]
* ATP5PF (123630658): ATP synthase-coupling factor 6, mitochondrial [K02131]
* ATP5PO (123630707): ATP synthase subunit O, mitochondrial [K02137]
* NDUFV3 (123630777): NADH dehydrogenase [ubiquinone] flavoprotein 3, mitochondrial isoform X1 [K03944]
* NDUFB10 (123631474): NADH dehydrogenase [ubiquinone] 1 beta subcomplex subunit 10 [K03966]
* 123631545: NADH dehydrogenase (ubiquinone) Fe-S protein 5 [K03938]
* RAC1 (123631548): ras-related C3 botulinum toxin substrate 1 [K04392]
* SMAD3 (123631693): mothers against decapentaplegic homolog 3 isoform X1 [K23605]
* 123631742: NADH dehydrogenase (ubiquinone) 1 alpha subcomplex subunit 3 [K03947]
* AGER (123631780): advanced glycosylation end product-specific receptor isoform X1 [K19722]
* 123632466: cytochrome b-c1 complex subunit 2, mitochondrial [K00415]
* NDUFAB1 (123632485): acyl carrier protein, mitochondrial [K03955]
* PRKCB (123632490): protein kinase C beta type isoform X1 [K19662; EC 2.7.11.13]
* ATP2A1 (123632523): sarcoplasmic/endoplasmic reticulum calcium ATPase 1 [K05853; EC 7.2.2.10]
* NCF1 (123632639): neutrophil cytosol factor 1 [K08011]
* 123632685: cytochrome c oxidase subunit 6a [K02266]
* NDUFS7 (123632797): NADH dehydrogenase [ubiquinone] iron-sulfur protein 7, mitochondrial isoform X1 [K03940; EC 7.1.1.2]
* ATP5F1D (123632845): ATP synthase subunit delta, mitochondrial [K02134]
* MAPK14 (123632869): mitogen-activated protein kinase 14 isoform X1 [K04441; EC 2.7.11.24]
* MAPK13 (123632871): mitogen-activated protein kinase 13 [K04441; EC 2.7.11.24]
* 123632873: ubiquinol-cytochrome c reductase subunit 10 [K00420]
* 123632981: glyceraldehyde-3-phosphate dehydrogenase-like [K00134; EC 1.2.1.12]
* 123633005: cytochrome c oxidase subunit 7a [K02270]
* PLN (123633210): cardiac phospholamban [K05852]
* 123633420: NADH dehydrogenase (ubiquinone) 1 beta subcomplex subunit 4 [K03960]
* MPC1 (123633450): mitochondrial pyruvate carrier 1 isoform X1 [K22138]
* 123634125: NADH dehydrogenase (ubiquinone) 1 beta subcomplex subunit 7 [K03963]
* 123634180: ubiquinol-cytochrome c reductase subunit 6 [K00416]
* 123634187: phosphatidylinositol 3-kinase regulatory subunit gamma [K02649]
* SLC2A1 (123634267): solute carrier family 2, facilitated glucose transporter member 1 [K07299]
* MTOR (123634479): serine/threonine-protein kinase mTOR [K07203; EC 2.7.11.1]
* PIK3CD (123634506): phosphatidylinositol 4,5-bisphosphate 3-kinase catalytic subunit delta isoform [K00922; EC 2.7.1.153]
* MPC2 (123634951): mitochondrial pyruvate carrier 2 [K22139]
* 123634957: glyceraldehyde-3-phosphate dehydrogenase-like [K00134; EC 1.2.1.12]
* ATP5PB (123635033): ATP synthase F(0) complex subunit B1, mitochondrial isoform X1 [K02127]
* NDUFS2 (123635220): NADH dehydrogenase [ubiquinone] iron-sulfur protein 2, mitochondrial [K03935; EC 7.1.1.2]
* SDHC (123635226): succinate dehydrogenase cytochrome b560 subunit, mitochondrial [K00236]
* 123635301: glyceraldehyde-3-phosphate dehydrogenase-like isoform X1 [K00134; EC 1.2.1.12]
* NDUFA7 (123635558): NADH dehydrogenase [ubiquinone] 1 alpha subcomplex subunit 7 isoform X1 [K03951]
* CPT2 (123635635): carnitine O-palmitoyltransferase 2, mitochondrial [K08766; EC 2.3.1.21]
* 123635659: NADH dehydrogenase (ubiquinone) 1 alpha subcomplex subunit 4 [K03948]
* NDUFS5 (123635724): NADH dehydrogenase [ubiquinone] iron-sulfur protein 5 [K03938]
* INSR (123635850): insulin receptor isoform X1 [K04527; EC 2.7.10.1]
* SDHB (123635928): succinate dehydrogenase [ubiquinone] iron-sulfur subunit, mitochondrial [K00235; EC 1.3.5.1]
* PRKCZ (123635996): protein kinase C zeta type isoform X1 [K18952; EC 2.7.11.13]
* NDUFA11 (123636458): NADH dehydrogenase [ubiquinone] 1 alpha subcomplex subunit 11 [K03956]
* PPP1CB (123636756): serine/threonine-protein phosphatase PP1-beta catalytic subunit [K06269; EC 3.1.3.16]
* COX7A2L (123636840): cytochrome c oxidase subunit 7a [K02270]
* 123636997: NADH dehydrogenase (ubiquinone) 1 beta subcomplex subunit 7 [K03963]
* GFPT1 (123637004): glutamine--fructose-6-phosphate aminotransferase [isomerizing] 1 [K00820; EC 2.6.1.16]
* 123637222: cytochrome c oxidase subunit 5b [K02265]
* SLC25A31 (123637707): ADP/ATP translocase 4 [K05863]
* 123637759: ubiquinol-cytochrome c reductase subunit 8 [K00418]
* VDAC1 (123637772): voltage-dependent anion-selective channel protein 1 [K05862]
* NDUFA2 (123637866): NADH dehydrogenase [ubiquinone] 1 alpha subcomplex subunit 2 [K03946]
* 123637869: NADH dehydrogenase (ubiquinone) 1 beta subcomplex subunit 7 [K03963]
* CAMK2A (123638072): calcium/calmodulin-dependent protein kinase type II subunit alpha [K04515; EC 2.7.11.17]
* 123638078: ubiquinol-cytochrome c reductase subunit 6 [K00416]
* 123638210: NADH dehydrogenase (ubiquinone) 1 alpha subcomplex subunit 4 [K03948]
* NDUFA13 (123638412): NADH dehydrogenase [ubiquinone] 1 alpha subcomplex subunit 13 [K11353]
* NDUFC1 (123638560): NADH dehydrogenase [ubiquinone] 1 subunit C1, mitochondrial [K03967]
* SLC25A4 (123638639): ADP/ATP translocase 1 [K05863]
* PPARA (123639214): peroxisome proliferator-activated receptor alpha isoform X1 [K07294]
* RAC2 (123639294): ras-related C3 botulinum toxin substrate 2 isoform X1 [K07860]
* NCF4 (123639303): neutrophil cytosol factor 4 isoform X1 [K08012]
* NDUFA12 (123639435): NADH dehydrogenase [ubiquinone] 1 alpha subcomplex subunit 12 [K11352]
* 123639475: glyceraldehyde-3-phosphate dehydrogenase-like [K00134; EC 1.2.1.12]
* COXFA4L2 (123639613): NADH dehydrogenase [ubiquinone] 1 alpha subcomplex subunit 4-like 2 [K03948]
* ATP5F1B (123639636): ATP synthase subunit beta, mitochondrial [K02133; EC 7.1.2.2]
* 123639645: NADH dehydrogenase (ubiquinone) 1 beta subcomplex subunit 1 [K03957]
* PIK3R2 (123639706): phosphatidylinositol 3-kinase regulatory subunit beta [K02649]
* ATP5MC2 (123639755): ATP synthase F(0) complex subunit C2, mitochondrial [K02128]
* SP1 (123639764): transcription factor Sp1 isoform X1 [K04684]
* GYS2 (123639941): glycogen [starch] synthase, liver isoform X1 [K00693; EC 2.4.1.11]
* GAPDH (123640124): glyceraldehyde-3-phosphate dehydrogenase [K00134; EC 1.2.1.12]
* NDUFA9 (123640141): NADH dehydrogenase [ubiquinone] 1 alpha subcomplex subunit 9, mitochondrial [K03953]
* 123640204: cytochrome c oxidase subunit 6c [K02268]
* NDUFA6 (123640284): NADH dehydrogenase [ubiquinone] 1 alpha subcomplex subunit 6 [K03950]
* 123640642: cytochrome c oxidase subunit 6c [K02268]
* CPT1B (123640744): carnitine O-palmitoyltransferase 1, muscle isoform isoform X1 [K19523; EC 2.3.1.21]
* MAPK12 (123640770): mitogen-activated protein kinase 12 [K04441; EC 2.7.11.24]
* MAPK11 (123640771): mitogen-activated protein kinase 11 isoform X1 [K04441; EC 2.7.11.24]
* RELA (123641353): transcription factor p65 isoform X1 [K04735]
* PLCB3 (123641430): 1-phosphatidylinositol 4,5-bisphosphate phosphodiesterase beta-3 isoform X1 [K05858; EC 3.1.4.11]
* 123641447: cytochrome c oxidase subunit 8 [K02273]
* 123641584: cytochrome c oxidase subunit 6c [K02268]
* SDHD (123641691): succinate dehydrogenase [ubiquinone] cytochrome b small subunit, mitochondrial isoform X1 [K00237]
* 123642293: NADH dehydrogenase (ubiquinone) 1 subunit C2 [K03968]
* NDUFS3 (123642684): NADH dehydrogenase [ubiquinone] iron-sulfur protein 3, mitochondrial [K03936; EC 7.1.1.2]
* 123642737: NADH dehydrogenase (ubiquinone) 1 alpha subcomplex subunit 1 [K03945]
* NDUFS8 (123642823): NADH dehydrogenase [ubiquinone] iron-sulfur protein 8, mitochondrial [K03941; EC 7.1.1.2]
* NDUFV1 (123642832): NADH dehydrogenase [ubiquinone] flavoprotein 1, mitochondrial [K03942; EC 7.1.1.2]
* PPP1CA (123642855): serine/threonine-protein phosphatase PP1-alpha catalytic subunit [K06269; EC 3.1.3.16]
* CTSD (123642904): cathepsin D [K01379; EC 3.4.23.5]
* INS (123642915): insulin [K04526]
* IRS1 (123643492): insulin receptor substrate 1 [K16172]
* NDUFA10 (123643524): NADH dehydrogenase [ubiquinone] 1 alpha subcomplex subunit 10, mitochondrial [K03954]
* 123643576: ubiquinol-cytochrome c reductase subunit 7 [K00417]
* COL3A1 (123643683): collagen alpha-1(III) chain [K19720]
* AKT1 (123643797): RAC-alpha serine/threonine-protein kinase [K04456; EC 2.7.11.1]
* NDUFB3 (123643900): NADH dehydrogenase [ubiquinone] 1 beta subcomplex subunit 3 [K03959]
* ATP5MC3 (123644027): ATP synthase F(0) complex subunit C3, mitochondrial [K02128]
* NDUFS1 (123644088): NADH-ubiquinone oxidoreductase 75 kDa subunit, mitochondrial [K03934; EC 7.1.1.2]
* 123644332: cytochrome c oxidase subunit 6c [K02268]
* 123644357: NADH dehydrogenase (ubiquinone) 1 beta subcomplex subunit 3 [K03959]
* NDUFB9 (123644439): NADH dehydrogenase [ubiquinone] 1 beta subcomplex subunit 9 [K03965]
* 123644528: ubiquinol-cytochrome c reductase subunit 7 [K00417]
* 123644587: ubiquinol-cytochrome c reductase subunit 7 [K00417]
* 123644675: cytochrome c oxidase subunit 6c [K02268]
* 123644875: ubiquinol-cytochrome c reductase cytochrome c1 subunit [K00413]
* 123645117: cytochrome c oxidase subunit 8 [K02273]
* NDUFB1 (123645245): NADH dehydrogenase [ubiquinone] 1 beta subcomplex subunit 1 isoform X1 [K03957]
* NDUFA8 (123645738): NADH dehydrogenase [ubiquinone] 1 alpha subcomplex subunit 8 [K03952]
* TGFBR1 (123645745): TGF-beta receptor type-1 isoform X1 [K04674; EC 2.7.11.30]
* 123645810: glyceraldehyde-3-phosphate dehydrogenase-like [K00134; EC 1.2.1.12]
* NDUFB6 (123646230): NADH dehydrogenase [ubiquinone] 1 beta subcomplex subunit 6 [K03962]
* PTPA (123646372): serine/threonine-protein phosphatase 2A activator isoform X1 [K17605]
* 123646445: NADH dehydrogenase (ubiquinone) 1 alpha subcomplex subunit 1 [K03945]
* TGFB3 (123646462): transforming growth factor beta-3 proprotein isoform X1 [K13377]
* PDK4 (123647204): pyruvate dehydrogenase kinase, isozyme 4 [K00898; EC 2.7.11.2]
* COL1A2 (123647251): collagen alpha-2(I) chain [K06236]
* 123647253: cytochrome c oxidase subunit 7c [K02272]
* NDUFA5 (123647452): NADH dehydrogenase [ubiquinone] 1 alpha subcomplex subunit 5 [K03949]
* NOS3 (123647518): nitric oxide synthase, endothelial [K13242; EC 1.14.13.39]
* CAMK2B (123647608): calcium/calmodulin-dependent protein kinase type II subunit beta isoform X1 [K04515; EC 2.7.11.17]
* 123647627: platelet glycoprotein 4 [K06259]
* 123647628: platelet glycoprotein 4-like [K06259]
* NDUFB2 (123647646): NADH dehydrogenase [ubiquinone] 1 beta subcomplex subunit 2, mitochondrial [K03958]
* COXFA4 (123647735): cytochrome c oxidase subunit NDUFA4 [K03948]
* NDUFS6 (123648206): NADH dehydrogenase [ubiquinone] iron-sulfur protein 6, mitochondrial isoform X1 [K03939]
* SDHA (123648345): succinate dehydrogenase [ubiquinone] flavoprotein subunit, mitochondrial isoform X1 [K00234; EC 1.3.5.1]
* PIK3R1 (123648578): phosphatidylinositol 3-kinase regulatory subunit alpha isoform X1 [K02649]
* 123648630: cytochrome c oxidase subunit 7c [K02272]
* NDUFS4 (123648644): NADH dehydrogenase [ubiquinone] iron-sulfur protein 4, mitochondrial [K03937]
* TBC1D4 (123649463): TBC1 domain family member 4 isoform X1 [K17902]
* 123649962: F-type H+-transporting ATPase subunit epsilon [K02135]
* NDUFB8 (123650126): NADH dehydrogenase [ubiquinone] 1 beta subcomplex subunit 8, mitochondrial isoform X1 [K03964]
* VDAC2 (123650270): voltage-dependent anion-selective channel protein 2 [K15040]
* CAMK2G (123650285): calcium/calmodulin-dependent protein kinase type II subunit gamma isoform X1 [K04515; EC 2.7.11.17]
* PTEN (123650328): phosphatidylinositol 3,4,5-trisphosphate 3-phosphatase and dual-specificity protein phosphatase PTEN [K01110; EC 3.1.3.16, 3.1.3.48, 3.1.3.67]
* PPIF (123650352): peptidyl-prolyl cis-trans isomerase F, mitochondrial [K09565; EC 5.2.1.8]
* MAPK8 (123650465): mitogen-activated protein kinase 8 isoform X1 [K04440; EC 2.7.11.24]
* CMA1 (123650609): chymase [K01329; EC 3.4.21.39]
* ATP5PD (123650775): ATP synthase subunit d, mitochondrial [K02138]
* SLC2A4 (123650860): solute carrier family 2, facilitated glucose transporter member 4 isoform X1 [K07191]
* ATP6 (68929161): ATP synthase F0 subunit 6 [K02126]
* COX3 (68929162): cytochrome c oxidase subunit III [K02262]
* ND4 (68929165): NADH dehydrogenase subunit 4 [K03881; EC 7.1.1.2]
* ND6 (68929167): NADH dehydrogenase subunit 6 [K03884; EC 7.1.1.2]
* ND1 (68929174): NADH dehydrogenase subunit 1 [K03878; EC 7.1.1.2]
* ND2 (68929177): NADH dehydrogenase subunit 2 [K03879; EC 7.1.1.2]
* COX1 (68929182): cytochrome c oxidase subunit I [K02256; EC 7.1.1.9]
* COX2 (68929184): cytochrome c oxidase subunit II [K02261]
* ATP8 (68929185): ATP synthase F0 subunit 8 [K02125]
* ND3 (68929186): NADH dehydrogenase subunit 3 [K03880; EC 7.1.1.2]
* ND4L (68929187): NADH dehydrogenase subunit 4L [K03882; EC 7.1.1.2]
* ND5 (68929190): NADH dehydrogenase subunit 5 [K03883; EC 7.1.1.2]
* CYTB (68929191): cytochrome b [K00412]

[Compounds on the reference map, across all species]
H2O; ATP; NADPH; NADP+; Pyruvate; Acetyl-CoA; Hydrogen peroxide; D-Glucose; UDP-N-acetyl-alpha-D-glucosamine; Glutathione; Calcium cation; D-Fructose 6-phosphate; D-Glucose 6-phosphate; D-Fructose; D-Glyceraldehyde 3-phosphate; Glutathione disulfide; Fatty acid; Diacylglycerol; N-Acylsphingosine; 3-Phospho-D-glyceroyl phosphate; L-Carnitine; D-Glucosamine 6-phosphate; Starch; Nitric oxide; Methylglyoxal; Superoxide; D-Sorbitol; Angiotensin I; Angiotensin II; Long-chain acyl-CoA; Phosphatidylinositol-3,4,5-trisphosphate; alpha-D-Glucosamine 1-phosphate; Hydroxyl radical; [Protein]-N(epsilon)-(carboxymethyl)lysine; [Protein]-N(epsilon)-(carboxyethyl)lysine; [Protein]-pyrraline; [Protein]-pentosidine; Fructose 3-phosphate; 3-Deoxyglucosone

[Diseases]
* Diabetic cardiomyopathy (H02498)

[Related pathways]
* Glycolysis / Gluconeogenesis; Citrate cycle (TCA cycle); Oxidative phosphorylation; Amino sugar and nucleotide sugar metabolism; PPAR signaling pathway; Sphingolipid signaling pathway; mTOR signaling pathway; Apoptosis; Cardiac muscle contraction; TGF-beta signaling pathway; Renin-angiotensin system; Insulin signaling pathway; Type II diabetes mellitus; Insulin resistance; AGE-RAGE signaling pathway in diabetic complications; Type I diabetes mellitus
